Photosynthesis > CAM/C4 photosynthesis
Zea mays, MapMan bin assignment (PLAZA 5.0)

Identifier: 1.4
Parent bin: Photosynthesis
Child terms with annotated genes: Photosynthesis > CAM/C4 photosynthesis > phosphoenolpyruvate (PEP) carboxylase activity (7); Photosynthesis > CAM/C4 photosynthesis > NAD-dependent malate dehydrogenase (4)

Photosynthesis > CAM/C4 photosynthesis > phosphoenolpyruvate (PEP) carboxylase activity (7):
LOC542393 LOC103649899 LOC100384708 LOC100191460 LOC606483 LOC542479 LOC542372

Photosynthesis > CAM/C4 photosynthesis > NAD-dependent malate dehydrogenase (4):
- LOC103648465 (malate dehydrogenase, cytoplasmic)
- LOC100280767 (malate dehydrogenase, cytoplasmic)
- LOC542598 (malate dehydrogenase 5)
- Zm00001eb304640
